Pyruvate metabolism in Copranaerobaculum intestinale
Subsystem of 2692629.3 (emmamglass/ProbioticsAndWomensHealth), a genome-scale metabolic model of Copranaerobaculum intestinale. It holds 9 reactions and 18 genes.
The model file names no subsystems; reactions are grouped by the subsystem or pathway that their identifiers have in BiGG, VMH, KEGG or MetaCyc, so a group may be only a fragment of its pathway.
Gene identifiers with a prefix, such as ebm:SG0102_13840, appear to be sequence matches in KEGG and can belong to other species.

1. 'malic' enzyme, EC 1.1.1.38, 1.1.1.39
   L-Malate + NAD <-> NADH + CO2 + Pyruvate  (cytosol)
   Genes: ebm:SG0102_13840

2. D-Lactate Dehydrogenase, EC 1.1.1.28
   NAD + D-Lactate <-> NADH + Pyruvate + H+  (cytosol)
   Genes: ebm:SG0102_13240 or cdj:BFC22_12025

3. Pyruvate Formate Lyase, EC 2.3.1.54
   CoA + Pyruvate <-> Formate + Acetyl-CoA  (cytosol)
   Genes: mety:MRY16398_55030 or bag:Bcoa_2164 or lacy:A4V08_19700

4. Acetyl-CoA:propanoate CoA-transferase, EC 2.8.3.1
   Propionate + Acetyl-CoA <-> Acetate + Propionyl-CoA  (cytosol)
   Genes: aarg:Aargi30884_03130

5. NTP:pyruvate O2-phosphotransferase, EC 2.7.1.40
   NTP + Pyruvate <-> NDP + Phosphoenolpyruvate + H+  (cytosol)
   Genes: ciu:G4D55_08760

6. Ppdk, EC 2.7.9.1
   ATP + Phosphate + Pyruvate -> PPi + AMP + Phosphoenolpyruvate + 2 H+  (cytosol)
   Genes: ciu:G4D55_07915

7. Pyruvate:oxygen 2-oxidoreductase (phosphorylating), EC 1.2.3.3
   O2 + Phosphate + Pyruvate + H+ -> Acetylphosphate + CO2 + H2O2  (cytosol)
   Genes: vbs:EGM51_17555 or mmh:Mmah_0934

8. Glyoxalase Ii, EC 3.1.2.6
   (R)-S-Lactoylglutathione + H2O <-> GSH + D-Lactate + H+  (cytosol)
   Genes: ciu:G4D55_10940 or pseg:D3H65_08635 or hpk:Hprae_0689 or vpn:A21D_01442

9. (R)-S-Lactoylglutathione methylglyoxal-lyase (isomerizing), EC 4.4.1.5
   (R)-S-Lactoylglutathione <-> 2-Oxopropanal + GSH  (cytosol)
   Genes: scd:Spica_1756 or afn:Acfer_0826 or blon:BLIJ_0295